One subsystem of AGORA2 Providencia alcalifaciens Dmel2, a genome-scale metabolic model of Providencia alcalifaciens Dmel2, version 2.01: 14 reactions and 6 genes.
Reactions are grouped by the subsystem they have in other AGORA2 strains.

- adenosyl-cobyric acid + 1-Aminopropan-2-ol + ATP -> Adenosyl cobinamide + ADP + H+ + phosphate in the cytoplasm. adenosylcobinamide-phosphate synthase (EC 6.3.1.10), encoded by 1141661.3.669.peg.
- Adenosyl cobinamide + ATP -> Adenosyl cobinamide phosphate + ADP + H+ in the cytoplasm. Adenosyl cobinamide kinase (EC 2.7.1.156), no gene assigned.
- Adenosyl cobinamide phosphate + GTP + H+ -> Adenosine-GDP-cobinamide + Diphosphate in the cytoplasm. Adenosyl cobinamide phosphate guanyltransferase (EC 2.7.1.156), no gene assigned.
- Adenosine-GDP-cobinamide + N1-(alpha-D-ribosyl)-5,6-dimethylbenzimidazole -> Adenosylcobalamin + GMP + H+ in the cytoplasm. Adenosylcobalamin 5-phosphate synthase (EC 3.1.3.73), no gene assigned.
- ATP + Cobinamide + H+ <-> Adenosyl cobinamide + triphosphate(5-) in the cytoplasm. Cobinamide adenyltransferase (EC 2.5.1.17), no gene assigned.
- adenosyl-cobyric acid + D-1-Aminopropan-2-ol O-phosphate + ATP -> Adenosyl cobinamide phosphate + ADP + H+ + phosphate in the cytoplasm. adenosylcobinamide-phosphate synthase (EC 6.3.1.10), encoded by 1141661.3.669.peg.
- 2 S-Adenosyl-L-methionine + Coproporphyrinogen III -> 2 CO2 + 2 5-Deoxyadenosine + 2 L-methionine + Protoporphyrinogen IX in the cytoplasm. Oxygen Independent coproporphyrinogen-III oxidase (EC 1.3.99.22), encoded by OO9_RS16025.
- 3 Fumarate + Protoporphyrinogen IX -> Protoporphyrin + 3 Succinate in the cytoplasm. protoporphyrinogen oxidase (anaerobic) (EC 1.3.3.4), encoded by OO9_RS17485.
- ATP + Cob(I)yrinate a,c diamide + H+ -> Adenosyl cobyrinate diamide + triphosphate(5-) in the cytoplasm. cob(I)yrinic acid a,c-diamide adenosyltransferase (EC 2.5.1.17), encoded by 1141661.3.997_29.peg.
- N1-(5-Phospho-alpha-D-ribosyl)-5,6-dimethylbenzimidazole + H2O -> phosphate + N1-(alpha-D-ribosyl)-5,6-dimethylbenzimidazole in the cytoplasm. alpha-ribazole 5-phosphate phosphatase (EC 3.1.3.-), no gene assigned.
- S-Adenosyl-L-methionine + Uroporphyrinogen III <-> S-Adenosyl-L-homocysteine + H+ + Precorrin 1 in the cytoplasm. S adenosyl L methionine uroporphyrinogen III C methyltransferase, encoded by OO9_RS00140.
- S-Adenosyl-L-methionine + Precorrin 1 <-> S-Adenosyl-L-homocysteine + dihydrosirohydrochlorin in the cytoplasm. S adenosyl L methionine precorrin 1 C methyltransferase, encoded by OO9_RS00140.
- dihydrosirohydrochlorin + NAD+ -> H+ + NADH + sirohydrochlorin in the cytoplasm. sirohydrochlorin dehydrogenase (NAD) (EC 1.3.1.76, 2.1.1.107), encoded by 1141661.3.12_1_2.peg or 1141661.3.12_1_2.peg.
- Fe2+ + sirohydrochlorin -> 3 H+ + Siroheme in the cytoplasm. sirohydrochlorin ferrochelatase (EC 2.1.1.107, 1.3.1.76, 4.99.1.4), encoded by OO9_RS00140.

Subsystem: Vitamin B12 metabolism